# RNA biosynthesis > transcriptional regulation > transcription factor (C3H-ZF)

Organism: Arabidopsis thaliana
Source: MapMan bin assignment (MapMan store resource 532)

Genes assigned to this bin (41):
- AT5G56900 (CwfJ-like family protein / zinc finger (CCCH-type) family protein)
- AT5G18550 (Zinc finger C-x8-C-x5-C-x3-H type family protein)
- AT5G49200 (WD-40 repeat family protein / zfwd4 protein (ZFWD4))
- AT3G12130 (KH domain-containing protein / zinc finger (CCCH type) family protein)
- AT3G19360 (Zinc finger (CCCH-type) family protein)
- AT3G48440 (Zinc finger C-x8-C-x5-C-x3-H type family protein)
- AT1G32360 (Zinc finger (CCCH-type) family protein)
- AT2G05160 (CCCH-type zinc fingerfamily protein with RNA-binding domain-containing protein)
- FES1 (Zinc finger C-x8-C-x5-C-x3-H type family protein)
- ZFN1 (zinc finger protein 1)
- AT5G12440 (CCCH-type zinc fingerfamily protein with RNA-binding domain-containing protein)
- AT3G21810 (Zinc finger C-x8-C-x5-C-x3-H type family protein)
- ZFN3 (zinc finger nuclease 3)
- AT1G29570 (Zinc finger C-x8-C-x5-C-x3-H type family protein)
- AT5G40880 (WD-40 repeat family protein / zfwd3 protein (ZFWD3))
- AT5G51980 (Transducin/WD40 repeat-like superfamily protein)
- HUA1 (floral homeotic protein (HUA1))
- EMB1789 (CCCH-type zinc finger family protein)
- AT2G24830 (zinc finger (CCCH-type) family protein / D111/G-patch domain-containing protein)
- AT1G68200 (Zinc finger C-x8-C-x5-C-x3-H type family protein)
- AT3G63450 (RNA-binding (RRM/RBD/RNP motifs) family protein)
- AT2G28450 (zinc finger (CCCH-type) family protein)
- AT1G04990 (Zinc finger C-x8-C-x5-C-x3-H type family protein)
- ZFWD1 (zinc finger WD40 repeat protein 1)
- AT2G47850 (Zinc finger C-x8-C-x5-C-x3-H type family protein)
- AT3G21100 (RNA-binding (RRM/RBD/RNP motifs) family protein)
- AT3G51180 (Zinc finger C-x8-C-x5-C-x3-H type family protein)
- AT1G51520 (RNA-binding (RRM/RBD/RNP motifs) family protein)
- AT5G63260 (Zinc finger C-x8-C-x5-C-x3-H type family protein)
- AT3G52980 (Zinc finger (CCCH-type) family protein / RNA recognition motif (RRM)-containing protein)
- AT2G35430 (Zinc finger C-x8-C-x5-C-x3-H type family protein)
- ZFN2 (zinc finger nuclease 2)
- AT1G48195 (Zinc finger C-x8-C-x5-C-x3-H type family protein)
- AT3G18640 (Zinc finger C-x8-C-x5-C-x3-H type family protein)
- AT3G51950 (Zinc finger (CCCH-type) family protein / RNA recognition motif (RRM)-containing protein)
- AT5G66270 (Zinc finger C-x8-C-x5-C-x3-H type family protein)
- AT5G06770 (KH domain-containing protein / zinc finger (CCCH type) family protein)
- AT1G66810 (Zinc finger C-x8-C-x5-C-x3-H type family protein)
- AT3G06410 (Zinc finger C-x8-C-x5-C-x3-H type family protein)
- AT1G19860 (Zinc finger C-x8-C-x5-C-x3-H type family protein)
- AT2G20280 (Zinc finger C-x8-C-x5-C-x3-H type family protein)

Identifier: 15.5.16
Parent bin: RNA biosynthesis > transcriptional regulation
